Organism: Oceanicola D3, genome GCF_006351965.1 (Alphaproteobacteria); 5 of 8 orthologous groups of one pathway present.

- PdxB, 4-phosphoerythronate dehydrogenase (COG1052; EC 1.1.1.290): FHY55_RS05640 (WP_140016016.1, 328 aa), FHY55_RS18955 (WP_140015676.1, 312 aa)
- dxs, Deoxyxylulose-5-phosphate synthase (COG1154; EC 2.2.1.7): FHY55_RS01000 (WP_140012414.1, 642 aa)
- pdxA, 4-hydroxy-L-threonine phosphate dehydrogenase PdxA (COG1995; EC 1.1.1.262): FHY55_RS09010 (WP_140013873.1, 337 aa)
- pdxJ, Pyridoxine 5'-phosphate synthase PdxJ (COG0854; EC 2.6.99.2): FHY55_RS18365 (WP_140015569.1, 247 aa)
- pdxH, Pyridoxine/pyridoxamine 5'-phosphate oxidase (COG0259; EC 1.4.3.5): FHY55_RS08790 (WP_140013832.1, 202 aa)
Not found in this genome: pdxK (COG2240), SNZ1 (COG0214), SNZ2 (COG0311)

Pathway or system: Pyridoxal phosphate biosynthesis.
